MapMan bin: protein > folding > chaperones and co-chaperones > co-chaperones;protein > folding
Species: Chlamydomonas reinhardtii
Database: MapMan bin assignment (MapMan 3, JGI v5.5)
Parent bin: protein > folding > chaperones and co-chaperones > co-chaperones;protein

Genes assigned to this bin (1):
- CHLRE_07g341550v5 (uncharacterized protein)
